AGORA2 Scardovia inopinata F0304: genome-scale metabolic model of Scardovia inopinata F0304 (version 2.01)
AGORA2 reconstructs the metabolism of human-associated microbes: drafts from KBase/ModelSEED refined with the DEMETER pipeline (Heinken et al. 2023, PMID 36658342).

The model has 950 reactions, 916 metabolites and 488 genes. Metabolites by compartment: cytosol 784, extracellular space 132.

Subsystems (reactions, genes):
- Exchange/demand reaction: 142, 100
- Transport, extracellular: 127, 61
- Glycerophospholipid metabolism: 115, 11
- Fatty acid synthesis: 73, 4
- Cell wall biosynthesis: 49, 17
- Nucleotide interconversion: 39, 25
- Starch and sucrose metabolism: 24, 12
- Folate metabolism: 24, 16
- Glycolysis/gluconeogenesis: 21, 24
- Pentose phosphate pathway: 20, 14
- Peptide metabolism: 18, 2
- Pentose and glucuronate interconversions: 13, 7
- Purine synthesis: 12, 11
- Pyrimidine synthesis: 12, 16
- Tryptophan metabolism: 11, 10
- Pyruvate metabolism: 11, 12
- Terpenoid backbone biosynthesis: 11, 1
- Fructose and mannose metabolism: 11, 9
- Glycine, serine, alanine, and threonine metabolism: 10, 13
- Phenylalanine metabolism: 10, 12
- NAD metabolism: 10, 8
- Lysine metabolism: 9, 8
- Arginine and proline metabolism: 9, 7
- Methionine and cysteine metabolism: 9, 11
- CoA synthesis: 8, 5
- Propanoate metabolism: 8, 10
- Aminosugar metabolism: 8, 6
- Plant polysaccharide degradation: 8, 6
- Fatty acid oxidation: 7, 1
- Alanine and aspartate metabolism: 7, 10
- Galactose metabolism: 7, 10
- Valine, leucine, and isoleucine metabolism: 7, 3
- Thiamine metabolism: 6, 6
- Vitamin B6 metabolism: 5, 5
- Vitamin B12 metabolism: 5, 0
- Reactions with no subsystem: 5, 11
- Squalene and cholesterol synthesis: 5, 7
- Tyrosine metabolism: 4, 9
- Nucleotide salvage pathway: 4, 4
- Drug metabolism: 4, 4
- Pyrimidine catabolism: 4, 2
- Cholesterol metabolism: 4, 2
- Vitamin B2 metabolism: 4, 4
- Citric acid cycle: 4, 4
- Inositol phosphate metabolism: 4, 2
- Purine catabolism: 3, 6
- Urea cycle: 3, 2
- Glyoxylate and dicarboxylate metabolism: 3, 3
- Glutamate metabolism: 3, 4
- Glutathione metabolism: 2, 2
- Butanoate metabolism: 2, 2
- Heme synthesis: 2, 2
- Histidine metabolism: 2, 2
- Lipopolysaccharide biosynthesis: 2, 2
- Unassigned: 2, 3
- Methane metabolism: 1, 1
- Beta-alanine metabolism: 1, 1
- Biotin metabolism: 1, 2
- Benzoate degradation: 1, 1
- Ubiquinone and other terpenoid-quinone biosynthesis: 1, 1
- Heparan sulfate degradation: 1, 3
- Ascorbate and aldarate metabolism: 1, 1
- tRNA Charging: 1, 1
- Tetrahydrobiopterin metabolism: 1, 1
- Miscellaneous: 1, 1
- O-glycan degradation: 1, 4
- Oxidative phosphorylation: 1, 1
- Vitamin A metabolism: 1, 3
- Lipoate metabolism: 1, 1
- Nucleotide sugar metabolism: 1, 1
- ROS detoxification: 1, 1
- Sulfur metabolism: 1, 1
- Bile acid synthesis: 1, 3

Biomass reaction biomass197: 0.0079397 10-Formyltetrahydrofolate + 0.0079397 2-Demethylmenaquinone 8 + 0.0079397 5-Methyltetrahydrofolate + 0.0079397 acyl carrier protein + 0.0018061 Peptidoglycan polymer (n subunits) + 0.0079397 Adenosylcobalamin + 0.0018061 Anteisoheptadecanoyllipoteichoic acid (n=24), linked, unsubstituted + 0.0018061 Anteisoheptadecanoyllipoteichoic acid (n=24), linked, N-acetyl-D-glucosamine + 0.0018061 Anteisoheptadecanoyllipoteichoic acid (n=24), linked, D-alanine substituted + 0.0018061 Anteisoheptadecanoyllipoteichoic acid (n=24), linked, glucose substituted + 0.26756 L-alanine + 0.0079397 S-Adenosyl-L-methionine + 0.1934 L-arginine + 0.14833 L-asparagine + 0.14833 L-aspartate + 41.2914 ATP + 0.0079397 calcium(2+) + 0.0079397 Chloride + 0.0085871 cardiolipin (tetraoctadecanoyl, n-C18:0) + 0.0085871 cardiolipin (14-methyl-hexadecanoyl, anteiso-C17) + 0.0085871 cardiolipin (15-methyl-hexadecanoyl, iso-C17) + 0.0079397 Coenzyme A + 0.0079397 Co2+ + 0.026124 CTP + 0.0079397 Cu2+ + 0.056954 L-cysteine + 0.013835 dATP + 0.013039 dCTP + 0.013039 dGTP + DNA replication + 0.013835 dTTP + 0.0079397 Flavin adenine dinucleotide oxidized + 0.0079397 Fe2+ + 0.0079397 Fe3+ + 0.26101 L-glutamine + 0.26101 L-glutamate + 0.40933 Glycine + 0.0018061 glycerol teichoic acid (n=45), linked, unsubstituted + 0.0018061 glycerol teichoic acid (n=45), linked, D-ala substituted + 0.0018061 glycerol teichoic acid (n=45), linked, glucose substituted + 0.0079397 Reduced glutathione + 0.042403 GTP + 41.257 proton + 0.081948 L-histidine + 0.0018061 Isoheptadecanoyllipoteichoic acid (n=24), linked, unsubstituted + 0.0018061 Isoheptadecanoyllipoteichoic acid (n=24), linked, N-acetyl-D-glucosamine + 0.0018061 Isoheptadecanoyllipoteichoic acid (n=24), linked, D-alanine substituted + 0.0018061 Isoheptadecanoyllipoteichoic acid (n=24), linked, glucose substituted + 0.27043 L-isoleucine + 0.0079397 potassium + 0.34746 L-leucine + 0.3237 L-lysine + 0.1135 L-methionine + 0.0079397 magnesium + 0.0079397 Mn2+ + 0.0079397 Menaquinone 8 + 0.0079397 Nicotinamide adenine dinucleotide + 0.0079397 Nicotinamide adenine dinucleotide phosphate + 0.0085871 phosphatidylethanolamine (dioctadecanoyl, n-C18:0) + 0.0085871 Phosphatidylethanolamine (14-methyl-hexadecanoyl, anteiso-C17) + 0.0085871 Phosphatidylethanolamine (15-methyl-hexadecanoyl, iso-C17) + 0.0085871 Phosphatidylglycerol (dioctadecanoyl, n-C18:0) + 0.0085871 Phosphatidylglycerol (14-methyl-hexadecanoyl, anteiso-C17) + 0.0085871 Phosphatidylglycerol (15-methyl-hexadecanoyl, iso-C17) + 0.17619 L-phenylalanine + 0.0079397 Protoheme + 0.16103 L-proline + Protein biosynthesis + 0.0079397 Putrescine + 0.0079397 Pyridoxal 5-phosphate + 0.0079397 Ubiquinone-8 + 0.0079397 Riboflavin + RNA transcription + 0.21675 L-serine + 0.0079397 Siroheme + 0.0079397 sulfate + 0.0079397 Spermidine + 0.0018061 Stearoyllipoteichoic acid (n=24), linked, unsubstituted + 0.0018061 Stearoyllipoteichoic acid (n=24), linked, N-acetyl-D-glucosamine + 0.0018061 Stearoyllipoteichoic acid (n=24), linked, D-alanine substituted + 0.0018061 Stearoyllipoteichoic acid (n=24), linked, glucose substituted + 0.0018061 minor teichoic acid (acetylgalactosamine glucose phosphate, n=30) + 0.0079397 5,6,7,8-Tetrahydrofolate + 0.0079397 Thiamine diphosphate + 0.18684 L-threonine + 0.054496 L-tryptophan + 0.11104 L-tyrosine + 0.0018061 Undecaprenyl diphosphate + 0.028225 UTP + 0.30772 L-valine + 0.0079397 Zinc => 0.0072242 Peptidoglycan polymer (n-1 subunits) + 41.257 ADP + 0.0079397 apoprotein + Produced biomass + 0.0079397 Cobinamide + 0.0079397 5,6-Dimethylbenzimidazole + 45.354 Water + 41.2491 hydrogenphosphate + 0.18489 Diphosphate